Organism: Helicobacter cholecystus. Proteins placed by automatic annotation (unreviewed entries).

Other members. Genes: CQA62_05385 (A0A3D8IUZ0)

Pathway: phosphatidylglycerol biosynthesis (phospholipid metabolism) in Helicobacter cholecystus.
